Organism: Sesamum indicum

Inferred computationally, by protein orthology, from the curated rice pathway; names of forms and residue numbers follow that pathway's proteins.

Steps in order:

1. Binding of RFC
Reaction: RNA primer:origin duplex:DNA primer + RFC heteropentamer => RFC heteropentamer:RNA primer:DNA primer:origin duplex
Location: nucleoplasm
Where:
  RNA primer:origin duplex:DNA primer = complex of DNA primer, RNA primer:origin duplex:DNA polymerase alpha:primase complex
  RNA primer:origin duplex:DNA polymerase alpha:primase complex = complex of RNA primer, origin of replication, DNA polymerase alpha:primase
  DNA polymerase alpha:primase = complex of SIN_1004856, SIN_1026529, SIN_1026465, Ghost homologue of POLA4
  RFC heteropentamer = complex of SIN_1010626, SIN_1013253, Ghost homologue of RFC3, SIN_1015579, EMB2775
  RFC heteropentamer:RNA primer:DNA primer:origin duplex = complex of RFC heteropentamer, RNA primer:origin duplex:DNA primer
Follows, from another pathway: Synthesis of 20 nucelotide primer at origin
Followed by: step 2

2. Formation of sliding clamp
Reaction: RFC heteropentamer:RNA primer:DNA primer:origin duplex + PCNA homotrimer + ATP => ADP + RFC heteropentamer:RNA primer:DNA primer:origin duplex:PCNA homotrimer
Location: nucleoplasm
Where:
  PCNA homotrimer = complex of 3 Homologues of PCNA
  Homologues of PCNA = any of LOC105170370, PCNA2
  RFC heteropentamer:RNA primer:DNA primer:origin duplex:PCNA homotrimer = complex of RFC heteropentamer, RNA primer:origin duplex:DNA primer, PCNA homotrimer
Followed by: step 3

3. Dissociation of RFC after sliding clamp formation
Reaction: RFC heteropentamer:RNA primer:DNA primer:origin duplex:PCNA homotrimer => RFC heteropentamer + RNA primer:DNA primer:origin duplex:PCNA homotrimer
Location: nucleoplasm
Where:
  RNA primer:DNA primer:origin duplex:PCNA homotrimer = complex of RNA primer:origin duplex:DNA primer, PCNA homotrimer
Followed by: step 4

4. Formation of Processive complex
Reaction: RNA primer:DNA primer:origin duplex:PCNA homotrimer + DNA polymerase delta tetramer => Processive complex
Location: nucleoplasm
Where:
  DNA polymerase delta tetramer = complex of SIN_1025428, SIN_1006278, POLD3, Ghost homologue of POLD4
  Processive complex = complex of DNA polymerase delta tetramer, RNA primer:DNA primer:origin duplex:PCNA homotrimer
Leads on, in another pathway, to: Formation of Okazaki fragments

Members (12): EMB2775, LOC105170370, PCNA2, POLD3, SIN_1004856, SIN_1006278, SIN_1010626, SIN_1013253, SIN_1015579, SIN_1025428, SIN_1026465, SIN_1026529

These steps make up the pathway: Leading strand synthesis
Plant Reactome R-SIN-9675815

Parent pathway: DNA strand Elongation